Organism: Chlorocebus sabaeus
Source: Rat Genome Database Pathway Ontology annotations
Evidence codes: ISO sequence orthology

Genes annotated directly (28):
- IL15 (interleukin 15): ISO PMID:8942753
- IL15RA (interleukin 15 receptor subunit alpha): ISO PMID:19747902
- IRF1 (interferon regulatory factor 1): ISO PMID:20980260
- JAK1 (Janus kinase 1): ISO PMID:12039028; ISO PMID:12087100; ISO PMID:17312100
- JAK2 (Janus kinase 2): ISO PMID:11064147; ISO PMID:12039028; ISO PMID:17312100
- JAK3 (Janus kinase 3): ISO PMID:12039028; ISO PMID:17312100
- LOC103243413 (signal transducer and activator of transcription 5B): ISO PMID:11064147; ISO PMID:17312100
- PIAS1 (protein inhibitor of activated STAT 1): ISO PMID:14607831
- PIAS2 (protein inhibitor of activated STAT 2): ISO PMID:16426581
- PIAS3 (protein inhibitor of activated STAT 3): ISO PMID:16426581
- PIAS4 (protein inhibitor of activated STAT 4): ISO PMID:14607831
- PTK2B (protein tyrosine kinase 2 beta): ISO PMID:11818507
- PTPN1 (protein tyrosine phosphatase non-receptor type 1): ISO PMID:16426581
- PTPN11 (protein tyrosine phosphatase non-receptor type 11): ISO PMID:16426581
- PTPN2 (protein tyrosine phosphatase non-receptor type 2): ISO PMID:16426581
- PTPN6 (protein tyrosine phosphatase non-receptor type 6): ISO PMID:16426581
- SOCS3 (suppressor of cytokine signaling 3): ISO PMID:12039028
- SOCS4 (suppressor of cytokine signaling 4): ISO PMID:14607831
- SOCS5 (suppressor of cytokine signaling 5): ISO PMID:14607831
- SOCS6 (suppressor of cytokine signaling 6): ISO PMID:14607831
- SOCS7 (suppressor of cytokine signaling 7): ISO PMID:14607831
- STAT1 (signal transducer and activator of transcription 1): ISO PMID:12039028; ISO PMID:12191995; ISO PMID:17312100
- STAT2 (signal transducer and activator of transcription 2): ISO PMID:12039028; ISO PMID:17312100
- STAT3 (signal transducer and activator of transcription 3): ISO PMID:12039028; ISO PMID:12087100; ISO PMID:17312100
- STAT4 (signal transducer and activator of transcription 4): ISO PMID:12039028; ISO PMID:17312100
- STAT5A (signal transducer and activator of transcription 5A): ISO PMID:11064147; ISO PMID:12039028; ISO PMID:17312100
- STAT6 (signal transducer and activator of transcription 6): ISO PMID:12039028; ISO PMID:17312100
- TYK2 (tyrosine kinase 2): ISO PMID:12039028; ISO PMID:17312100

Pathway: Jak-Stat signaling pathway
The Jak-Stat pathway is a main intracellular cascade initiated primarily in response to cytokine and also other ligand signaling. Four Janus kinases (Jak) and seven signal transducers and activators of transcription (Stat) families of proteins mediate the action of almost 40 cytokine receptors, including the receptor for leptin. Combinations between four Jak(s) and seven Stat(s) shape the outcome of ligand- triggered signaling through the various receptors.
Identifier: PW:0000209
Parent terms: is a signaling pathway pertinent to immunity; is a tyrosine-specific protein kinase mediated signaling pathway
Child terms with annotated genes: altered Jak-Stat signaling pathway (2)
